L-leucine biosynthesis in Ketogulonicigenium vulgare WSH-001

Class: Amino-acid biosynthesis. Proteins placed by automatic annotation (unreviewed entries).

Sub-pathway: L-leucine from 3-methyl-2-oxobutanoate
Step 1 of 4: 2-isopropylmalate synthase (EC 2.3.3.13). Genes: leuA (KVU_1774, F9Y3J3)
  3-methyl-2-oxobutanoate + acetyl-CoA + H2O = (2S)-2-isopropylmalate + CoA + H(+) [RHEA:21524]
Step 3 of 4: 3-isopropylmalate dehydrogenase (EC 1.1.1.85). Genes: leuB (KVU_0184, F9Y8W7)
  (2R,3S)-3-isopropylmalate + NAD(+) = 4-methyl-2-oxopentanoate + CO2 + NADH [RHEA:32271]
Step 4 of 4: branched-chain-amino-acid transaminase (EC 2.6.1.42). Genes: ilvE (KVU_2273, F9Y6J2)
  L-leucine + 2-oxoglutarate = 4-methyl-2-oxopentanoate + L-glutamate [RHEA:18321]
  L-valine + 2-oxoglutarate = 3-methyl-2-oxobutanoate + L-glutamate [RHEA:24813]
  L-isoleucine + 2-oxoglutarate = (S)-3-methyl-2-oxopentanoate + L-glutamate [RHEA:24801]
Step 4 of 4: branched-chain-amino-acid transaminase (EC 2.6.1.42). Genes: ilvE (KVU_PA0188, F9YB53)
  L-isoleucine + 2-oxoglutarate = (S)-3-methyl-2-oxopentanoate + L-glutamate [RHEA:24801]
  L-valine + 2-oxoglutarate = 3-methyl-2-oxobutanoate + L-glutamate [RHEA:24813]
  L-leucine + 2-oxoglutarate = 4-methyl-2-oxopentanoate + L-glutamate [RHEA:18321]
